Organism: Malurus cyaneus samueli. Proteins placed by automatic annotation (unreviewed entries).

Sub-pathway: (R)-noradrenaline from dopamine
Step 1 of 1: dopamine beta-monooxygenase (EC 1.14.17.1). Genes: ENSMCSG00000011372.1 (A0A8C5U375)
  dopamine + 2 L-ascorbate + O2 = (R)-noradrenaline + 2 monodehydro-L-ascorbate radical + H2O [RHEA:19117]

Pathway: (R)-noradrenaline biosynthesis (catecholamine biosynthesis) in Malurus cyaneus samueli.
